L-arginine biosynthesis in Baia soyae

Class: Amino-acid biosynthesis. Proteins placed by automatic annotation (unreviewed entries).

Sub-pathway: carbamoyl phosphate from bicarbonate
Step 1 of 1: carbamoyl-phosphate synthase (glutamine-hydrolyzing) (EC 6.3.5.5). Genes: carA (EDD57_10225, A0A4R2SC44)
  hydrogencarbonate + L-glutamine + 2 ATP + H2O = carbamoyl phosphate + L-glutamate + 2 ADP + phosphate + 2 H(+) [RHEA:18633]
  L-glutamine + H2O = L-glutamate + NH4(+) [RHEA:15889]
Step 1 of 1: carbamoyl-phosphate synthase (glutamine-hydrolyzing) (EC 6.3.5.5); carbamoyl-phosphate synthase (ammonia) (EC 6.3.4.16). Genes: carB (EDD57_10224, A0A4R2RZF9)
  hydrogencarbonate + L-glutamine + 2 ATP + H2O = carbamoyl phosphate + L-glutamate + 2 ADP + phosphate + 2 H(+) [RHEA:18633]
  hydrogencarbonate + NH4(+) + 2 ATP = carbamoyl phosphate + 2 ADP + phosphate + 2 H(+) [RHEA:18029]

Not placed at a step:
Other members. Genes: argR (EDD57_10655, A0A4R2RYG6), EDD57_11933 (A0A4V2SXS1)
